(R)-pantothenate biosynthesis in Flavobacterium haoranii

Class: Cofactor biosynthesis. Proteins placed by automatic annotation (unreviewed entries).

Sub-pathway: (R)-pantoate from 3-methyl-2-oxobutanoate
Step 1 of 2: 3-methyl-2-oxobutanoate hydroxymethyltransferase (EC 2.1.2.11). Genes: panB (SAMN05444337_2684, A0A1M6ME04)
  (6R)-5,10-methylene-5,6,7,8-tetrahydrofolate + 3-methyl-2-oxobutanoate + H2O = 2-dehydropantoate + (6S)-5,6,7,8-tetrahydrofolate [RHEA:11824]

Sub-pathway: beta-alanine from L-aspartate
Step 1 of 1: aspartate 1-decarboxylase (EC 4.1.1.11). Genes: panD (SAMN05444337_1138, A0A1M6F665)
  L-aspartate + H(+) = beta-alanine + CO2 [RHEA:19497]

Sub-pathway: (R)-pantothenate from (R)-pantoate and beta-alanine
Step 1 of 1: pantoate--beta-alanine ligase (AMP-forming) (EC 6.3.2.1). Genes: panC (SAMN05444337_1137, A0A1M6F619)
  (R)-pantoate + beta-alanine + ATP = (R)-pantothenate + AMP + diphosphate + H(+) [RHEA:10912]
